Organism: Cannabis sativa Purple Kush
Source: Csativa_pkCyc enzyme list, placed on PMN pathways by enzyme name (computationally predicted pathway/genome database)

Reaction steps:
1. geranylgeranyl diphosphate => (-)-ent-copalyl diphosphate (EC 5.5.1.13)
   enzyme: ent-copalyl diphosphate synthase, encoded by PK06154.1
2. (-)-ent-copalyl diphosphate => diphosphate + ent-kaurene (EC 4.2.3.19)
   enzyme: ent-kaurene synthase, encoded by PK02671.1

Genes (2): PK06154.1, PK02671.1

The pathway described above is: ent-kaurene biosynthesis I

Identifier: PWY-5032
Pathway class: Gibberellin and Gibberellin Precursor Biosynthesis
Part of: superpathway of gibberellin GA12 biosynthesis
Linked pathways: ent-kaurene -> GA12 biosynthesis
Evidence in the reference record: experimental

Summary (from the reference record of this pathway):
General information: The biosynthesis of ent-kaurene represents the first committed step in the biosynthesis of gibberellins in the terpenoid biosynthesis. As diterpenoids, gibberellins are synthesized from the geranylgeranyl diphosphate (GGPP), which is also an essential precursor in the biosynthesis of several isoprenoids necessary for plant growth and development such as carotenoids, prenyl quinines, chlorophylls and formation of geranygeranylated proteins. GGPP synthase catalyzes the condensation of IPP (originating, in plants, from the plastidic methylerythritol phosphate pathway I) with an allylic prenyl diphosphate FPP to give GGPP. Cyclization of the linear GGPP to the tetracyclic ent-kaurene occurs in two steps; first GGPP is converted to the bicyclic compound ent-copalyl diphosphate by an enzyme called copalyl diphosphate synthase (CPS) which is then converted to ent-kaurene by an ent-kaurene synthase (KS). In Arabidopsis, these enzymes have been shown to be localized in plastids. In the fungi Gibberella fujikuroi and Phaeosphaeria spp. CPS and KS activities reside in the same protein, albeit in separate catalytic sites [PMID 9268298, 10644675, 10803977]. In plants, however, both activities are carried by two separate enzymes. In Arabidopsis CPS transcripts are present in much lower quantities than those of KS transcripts, indicating that CPS may act as a bottle-neck regulator functioning as a branch point in terpenoid biosynthesis, and committing to the synthesis of ent-kaurenoids and GAs.
